LPS core biosynthesis in Hydrogenophilus thermoluteolus

Class: Bacterial outer membrane biogenesis. Proteins placed by automatic annotation (unreviewed entries).

Member: lipid IVA 3-deoxy-D-manno-octulosonic acid transferase (EC 2.4.99.12). Genes: HPTL_0732 (A0A2Z6DX21)
  lipid IVA (E. coli) + CMP-3-deoxy-beta-D-manno-octulosonate = alpha-Kdo-(2->6)-lipid IVA (E. coli) + CMP + H(+) [RHEA:28066]
